Organism: Solanum lycopersicum
Source: MapMan bin assignment (MapMan store resource 539)

Genes assigned to this bin (1):
- LOC101261907 (ubiquitin-like modifier-activating enzyme 5)

MapMan bin: Protein homeostasis > ubiquitin-proteasome system > ubiquitin-fold protein conjugation > UFM conjugation > UFM-activating E1 protein
Identifier: 19.2.2.6.2
Parent bin: Protein homeostasis > ubiquitin-proteasome system > ubiquitin-fold protein conjugation > UFM conjugation
